Terpenoid backbone biosynthesis - Pseudomonas brassicacearum subsp. brassicacearum NFM421
KEGG pathway pba00900
Organism: Pseudomonas brassicacearum subsp. brassicacearum NFM421 (Prokaryotes > Bacteria > other Gammaproteobacteria > Pseudomonas)
Derived from the reference map by orthology, which does not show that the pathway is active here.
Class: Metabolism > Metabolism of terpenoids and polyketides

C5 isoprenoid biosynthesis, non-mevalonate pathway (module M00096, partly present):
Step 1: D-Glyceraldehyde 3-phosphate + Pyruvate <=> 1-Deoxy-D-xylulose 5-phosphate. Pyruvate + D-Glyceraldehyde 3-phosphate <=> 1-Deoxy-D-xylulose 5-phosphate + CO2 (R05636, EC 2.2.1.7). Catalysed by 1-deoxy-D-xylulose-5-phosphate synthase: PSEBR_a5029.
Step 2: 1-Deoxy-D-xylulose 5-phosphate => 2-C-Methyl-D-erythritol 4-phosphate. 2-C-Methyl-D-erythritol 4-phosphate + NADP+ <=> 1-Deoxy-D-xylulose 5-phosphate + NADPH + H+ (R05688, EC 1.1.1.267). Catalysed by 1-deoxy-D-xylulose-5-phosphate reductoisomerase: PSEBR_a1071.
Step 3: 2-C-Methyl-D-erythritol 4-phosphate => 4-(Cytidine 5'-diphospho)-2-C-methyl-D-erythritol. 2-C-Methyl-D-erythritol 4-phosphate + CTP <=> 4-(Cytidine 5'-diphospho)-2-C-methyl-D-erythritol + Diphosphate (R05633, EC 2.7.7.60). Catalysed by 2-C-methyl-D-erythritol 4-phosphate cytidylyltransferase: PSEBR_a1087.
Step 4: 4-(Cytidine 5'-diphospho)-2-C-methyl-D-erythritol => 2-Phospho-4-(cytidine 5'-diphospho)-2-C-methyl-D-erythritol. 4-(Cytidine 5'-diphospho)-2-C-methyl-D-erythritol + ATP <=> 2-Phospho-4-(cytidine 5'-diphospho)-2-C-methyl-D-erythritol + ADP (R05634, EC 2.7.1.148). Catalysed by 4-diphosphocytidyl-2-C-methyl-D-erythritol kinase: PSEBR_a4762.
Step 5: 2-Phospho-4-(cytidine 5'-diphospho)-2-C-methyl-D-erythritol => 2-C-Methyl-D-erythritol 2,4-cyclodiphosphate. 2-Phospho-4-(cytidine 5'-diphospho)-2-C-methyl-D-erythritol <=> 2-C-Methyl-D-erythritol 2,4-cyclodiphosphate + CMP (R05637, EC 4.6.1.12). Catalysed by 2-C-methyl-D-erythritol 2,4-cyclodiphosphate synthase: PSEBR_a1091.
Step 6: 2-C-Methyl-D-erythritol 2,4-cyclodiphosphate => 1-Hydroxy-2-methyl-2-butenyl 4-diphosphate. 2-C-Methyl-D-erythritol 2,4-cyclodiphosphate + 2 Reduced ferredoxin <=> 1-Hydroxy-2-methyl-2-butenyl 4-diphosphate + H2O + 2 Oxidized ferredoxin (R08689, EC 1.17.7.1). Catalysed by (E)-4-hydroxy-3-methylbut-2-enyl-diphosphate synthase: PSEBR_a936. Alternatively: 1-Hydroxy-2-methyl-2-butenyl 4-diphosphate + H2O + Oxidized flavodoxin <=> 2-C-Methyl-D-erythritol 2,4-cyclodiphosphate + Reduced flavodoxin (R10859, EC 1.17.7.3). Catalysed by (E)-4-hydroxy-3-methylbut-2-enyl-diphosphate synthase: PSEBR_a936.
Step 7: 1-Hydroxy-2-methyl-2-butenyl 4-diphosphate => Isopentenyl diphosphate. 1-Hydroxy-2-methyl-2-butenyl 4-diphosphate + 2 Reduced ferredoxin + 2 H+ <=> Isopentenyl diphosphate + 2 Oxidized ferredoxin + H2O (R05884, EC 1.17.7.4). Catalysed by 4-hydroxy-3-methylbut-2-en-1-yl diphosphate reductase: PSEBR_a4854.
Step 8: Isopentenyl diphosphate <=> Dimethylallyl diphosphate. Reaction R01123. No gene is listed for this step.

C10-C20 isoprenoid biosynthesis, bacteria (module M00364, partly present):
Step 1: Dimethylallyl diphosphate + Isopentenyl diphosphate => Geranyl diphosphate. Dimethylallyl diphosphate + Isopentenyl diphosphate <=> Diphosphate + Geranyl diphosphate (R01658, EC 2.5.1.1). Catalysed by geranylgeranyl diphosphate synthase, type II: PSEBR_a5028.
Step 2: Geranyl diphosphate + Isopentenyl diphosphate => trans,trans-Farnesyl diphosphate. Geranyl diphosphate + Isopentenyl diphosphate <=> Diphosphate + trans,trans-Farnesyl diphosphate (R02003, EC 2.5.1.10). Catalysed by geranylgeranyl diphosphate synthase, type II: PSEBR_a5028.
Step 3: trans,trans-Farnesyl diphosphate + Isopentenyl diphosphate => Geranylgeranyl diphosphate. trans,trans-Farnesyl diphosphate + Isopentenyl diphosphate <=> Diphosphate + Geranylgeranyl diphosphate (R02061, EC 2.5.1.29). Catalysed by geranylgeranyl diphosphate synthase, type II: PSEBR_a5028.

Further reactions:
  Acetyl-CoA <=> Acetoacetyl-CoA. 2 Acetyl-CoA <=> CoA + Acetoacetyl-CoA (R00238, EC 2.3.1.9). Catalysed by acetyl-CoA C-acetyltransferase: PSEBR_a2061, PSEBR_a652, PSEBR_a1904, PSEBR_a2937, PSEBR_a4006.
  trans-Anhydromevalonate 5-phosphate => Isopentenyl phosphate. trans-Anhydromevalonate 5-phosphate <=> Isopentenyl phosphate + CO2 (R12895, EC 4.1.1.126). Catalysed by flavin prenyltransferase: PSEBR_a4978.
  1-Hydroxy-2-methyl-2-butenyl 4-diphosphate => Dimethylallyl diphosphate. Dimethylallyl diphosphate + 2 Oxidized ferredoxin + H2O <=> 1-Hydroxy-2-methyl-2-butenyl 4-diphosphate + 2 Reduced ferredoxin + 2 H+ (R08210, EC 1.17.7.4). Catalysed by 4-hydroxy-3-methylbut-2-en-1-yl diphosphate reductase: PSEBR_a4854.
  trans,trans-Farnesyl diphosphate => di-trans,poly-cis-Undecaprenyl diphosphate. trans,trans-Farnesyl diphosphate + 8 Isopentenyl diphosphate <=> di-trans,poly-cis-Undecaprenyl diphosphate + 8 Diphosphate (R06447, EC 2.5.1.31). Catalysed by undecaprenyl diphosphate synthase: PSEBR_a1069.
  trans,trans-Farnesyl diphosphate => all-trans-Octaprenyl diphosphate. trans,trans-Farnesyl diphosphate + 5 Isopentenyl diphosphate <=> all-trans-Octaprenyl diphosphate + 5 Diphosphate (R09248, EC 2.5.1.90). Catalysed by octaprenyl-diphosphate synthase: PSEBR_a4866.
